Organism: Anthoceros agrestis
Source: MapMan bin assignment (PLAZA 5.0)

Proton:cation antiporter (2):
AagrBONN_evm.TU.Sc2ySwM_228.2563, AagrBONN_evm.TU.Sc2ySwM_344.2144

Proton:lithium/sodium cation antiporter (2):
AagrBONN_evm.TU.Sc2ySwM_344.5331, AagrBONN_evm.TU.Sc2ySwM_368.1085

MapMan bin: Solute transport > carrier-mediated transport > CPA superfamily > CPA-1 family
Identifier: 24.2.8.1
Parent bin: Solute transport > carrier-mediated transport > CPA superfamily
Child terms with annotated genes: Solute transport > carrier-mediated transport > CPA superfamily > CPA-1 family > proton:cation antiporter (NHX) (2); Solute transport > carrier-mediated transport > CPA superfamily > CPA-1 family > proton:lithium/sodium cation antiporter (SOS1) (2)
